Pathway: RNA degradation - Oxalobacter aliiformigenes
KEGG pathway oal03018
Organism: Oxalobacter aliiformigenes (Prokaryotes > Bacteria > Betaproteobacteria > Oxalobacter)
Projected from a reference pathway through KEGG orthologs, so not all of it need apply to this organism.
Class: Genetic Information Processing > Folding, sorting and degradation

[Genes]
NB647_02475: RNA pyrophosphohydrolase [K08311; EC 3.6.1.-]
NB647_06900: Rne/Rng family ribonuclease [K08300; EC 3.1.26.12]
eno (NB647_06790): phosphopyruvate hydratase [K01689; EC 4.2.1.11]
pnp (NB647_09455): polyribonucleotide nucleotidyltransferase [K00962; EC 2.7.7.8]
NB647_08885: DEAD/DEAH box helicase [K11927; EC 5.6.2.7]
rnr (NB647_09420): ribonuclease R [K12573; EC 3.1.13.1]
recQ (NB647_09945): DNA helicase RecQ [K03654; EC 5.6.2.4]
rho (NB647_09335): transcription termination factor Rho [K03628]
dnaK (NB647_10215): molecular chaperone DnaK [K04043]
groL (NB647_00120): chaperonin GroEL [K04077; EC 5.6.1.7]
hfq (NB647_09045): RNA chaperone Hfq [K03666]
ppk1 (NB647_03110): polyphosphate kinase 1 [K00937; EC 2.7.4.1]
pcnB (NB647_02555): polynucleotide adenylyltransferase PcnB [K00970; EC 2.7.7.19]
